MapMan bin: Protein modification > targeting peptide maturation > mitochondrion > mitochondrial intermediate peptidase (OCT1/MIP)
Species: Triticum aestivum
Database: MapMan bin assignment (PLAZA 5.0)
Identifier: 18.11.2.4
Parent bin: Protein modification > targeting peptide maturation > mitochondrion

Genes assigned to this bin (3):
- LOC123148916 (mitochondrial intermediate peptidase, mitochondrial)
- LOC123159030 (mitochondrial intermediate peptidase, mitochondrial)
- LOC123165915 (mitochondrial intermediate peptidase, mitochondrial)
